A KEGG organism pathway
Organism: Actinobacteria bacterium (Prokaryotes > Bacteria > Actinomycetota > unclassified Actinomycetes)
Derived from the reference map by orthology, which does not show that the pathway is active here.

## Reactions
* D-Glucose 1-phosphate => dTDP-glucose. dTTP + D-Glucose 1-phosphate <=> Diphosphate + dTDP-glucose (R02328, EC 2.7.7.24). Catalysed by glucose-1-phosphate thymidylyltransferase: IMCC26256_111937.
* dTDP-glucose => dTDP-4-oxo-6-deoxy-D-glucose. dTDP-glucose <=> dTDP-4-oxo-6-deoxy-D-glucose + H2O (R06513, EC 4.2.1.46). Catalysed by dTDP-glucose 4,6-dehydratase: IMCC26256_111939, IMCC26256_111652.

## Compounds on the reference map, across all species
D-Glucose 1-phosphate; dTDP-glucose; dTDP-4-amino-4,6-dideoxy-D-glucose; Acarbose; dTDP-4-oxo-6-deoxy-D-glucose; Validamycin A; 2-epi-5-epi-Valiolone; 2-epi-5-epi-Valiolone 7-phosphate; 5-epi-Valiolone 7-phosphate; 5-epi-Valiolone; 2-Keto-5-epi-valiolone; Valienone; Valienone 7-phosphate; Salbostatin; Cetoniacytone A; Validoxylamine A; alpha-D-Sedoheptulopyranose 7-phosphate; Acarbose 7IV-phosphate; 5-epi-Valiolol 7-phosphate; 1-epi-Valienol 7-phosphate; 1,7-Diphospho-1-epi-valienol; NDP-1-epi-valienol 7-phosphate; dTDP-acarviose-7-phosphate; 1-epi-Valienol 1-phosphate; NDP-1-epi-valienol; Salbostatin 6'-phosphate; Validamine 7-phosphate; Validone 7-phosphate; Validoxylamine A 7'-phosphate; 2-Amino-5-epi-valiolone; 2-Aminovalienone; Cetoniacytone B; Validamycin B; Valienol 1-phosphate; GDP-valienol; Valienol 7-phosphate

Name of this pathway: Acarbose and validamycin biosynthesis - Actinobacteria bacterium
KEGG pathway abai00525
Class: Metabolism > Biosynthesis of other secondary metabolites

## Related pathways
* Pentose phosphate pathway; Amino sugar and nucleotide sugar metabolism
